Nucleotide excision repair - Psychromonas sp. CNPT3
KEGG pathway psy03420
Organism: Psychromonas sp. CNPT3 (Prokaryotes > Bacteria > other Gammaproteobacteria > Psychromonas)
Genes are placed on KEGG's reference pathway by orthology. The organism may not use every step.
Class: Genetic Information Processing > Replication and repair

Genes
  PCNPT3_06755: transcription-repair coupling factor [K03723; EC 5.6.2.4]
  PCNPT3_11240: excinuclease ABC subunit A [K03701]
  PCNPT3_04045: excinuclease ABC subunit B [K03702]
  PCNPT3_03760: excinuclease ABC subunit C [K03703]
  PCNPT3_00305: UvrD/REP helicase [K03657; EC 5.6.2.4]
  PCNPT3_09310: hypothetical protein [K03657; EC 5.6.2.4]
  PCNPT3_01755: multifunctional 5'-3' exonuclease/3'-5' polymerase/3'-5' exonuclease [K02335; EC 2.7.7.7]
  PCNPT3_06825: NAD-dependent DNA ligase [K01972; EC 6.5.1.2]
